Hexose metabolism in Pseudomonas kairouanensis

Class: Carbohydrate metabolism. Proteins placed by automatic annotation (unreviewed entries).

Member: aldose 1-epimerase (EC 5.1.3.3). Genes: DYL59_25360 (A0A4Z0AH23)
  alpha-D-glucose = beta-D-glucose [RHEA:10264]
